3-deoxy-D-manno-octulosonate biosynthesis in Candidatus Regiella insecticola LSR1

Class: Carbohydrate biosynthesis. Proteins placed by automatic annotation (unreviewed entries).

Sub-pathway: 3-deoxy-D-manno-octulosonate from D-ribulose 5-phosphate
Step 2 of 3: 3-deoxy-8-phosphooctulonate synthase (EC 2.5.1.55). Genes: kdsA (REG_1759, E0WUH7)
  D-arabinose 5-phosphate + phosphoenolpyruvate + H2O = 3-deoxy-alpha-D-manno-2-octulosonate-8-phosphate + phosphate [RHEA:14053]
Step 3 of 3: 3-deoxy-manno-octulosonate-8-phosphatase (EC 3.1.3.45). Genes: kdsC (REG_0043, E0WRT1)
  3-deoxy-alpha-D-manno-2-octulosonate-8-phosphate + H2O = 3-deoxy-alpha-D-manno-oct-2-ulosonate + phosphate [RHEA:11500]
